# Taurine and hypotaurine metabolism - Acuticoccus sp. I52.16.1
KEGG pathway acut00430
Organism: Acuticoccus sp. I52.16.1 (Prokaryotes > Bacteria > Alphaproteobacteria > Acuticoccus)
Genes are placed on KEGG's reference pathway by orthology. The organism may not use every step.
Class: Metabolism > Metabolism of other amino acids

## Reactions
L-Cysteate => Taurine. L-Cysteate <=> Taurine + CO2 (R01682, EC 4.1.1.15). Catalysed by glutamate decarboxylase: MRB58_11775.
L-Glutamate => 2-Oxoglutarate. L-Glutamate + NAD+ + H2O <=> 2-Oxoglutarate + Ammonia + NADH + H+ (R00243, EC 1.4.1.2). Catalysed by glutamate dehydrogenase: MRB58_18045.
Taurine => 5-L-Glutamyl-taurine. (5-L-Glutamyl)-peptide + Taurine <=> Peptide + 5-L-Glutamyl-taurine (R01687, EC 2.3.2.2). Catalysed by gamma-glutamyltranspeptidase / glutathione hydrolase: ggt (MRB58_13360), ggt (MRB58_13820), MRB58_15685, MRB58_22530, MRB58_23690.
Taurine + Pyruvate <=> Sulfoacetaldehyde + L-Alanine (R05652, EC 2.6.1.77). Catalysed by taurine-pyruvate aminotransferase: MRB58_08210.
3-Sulfino-L-alanine => Hypotaurine. 3-Sulfino-L-alanine <=> Hypotaurine + CO2 (R02466, EC 4.1.1.15). Catalysed by glutamate decarboxylase: MRB58_11775.
